Fatty acid degradation - Azorhizobium caulinodans
KEGG pathway azc00071
Organism: Azorhizobium caulinodans (Prokaryotes > Bacteria > Alphaproteobacteria > Azorhizobium)
The steps and any description are KEGG's general ones. This genome's genes are matched to them by orthology.
Class: Metabolism > Lipid metabolism

[beta-Oxidation (module M00087, complete in this genome)]
1) Palmitoyl-CoA => trans-Hexadec-2-enoyl-CoA. Palmitoyl-CoA + FAD <=> trans-Hexadec-2-enoyl-CoA + FADH2 (R01279, EC 1.3.8.7). Catalysed by acyl-CoA dehydrogenase: AZC_3187, AZC_4426, AZC_2509.
2) trans-Hexadec-2-enoyl-CoA <=> (S)-3-Hydroxyhexadecanoyl-CoA. (S)-3-Hydroxyhexadecanoyl-CoA <=> trans-Hexadec-2-enoyl-CoA + H2O (R04738, EC 4.2.1.17). Catalysed by enoyl-CoA hydratase: AZC_0802.
3) (S)-3-Hydroxyhexadecanoyl-CoA <=> 3-Oxopalmitoyl-CoA. (S)-3-Hydroxyhexadecanoyl-CoA + NAD+ <=> 3-Oxopalmitoyl-CoA + NADH + H+ (R04737, EC 1.1.1.35). Catalysed by 3-hydroxyacyl-CoA dehydrogenase: AZC_2873, AZC_2973.
4) 3-Oxopalmitoyl-CoA <=> Tetradecanoyl-CoA + Acetyl-CoA. Tetradecanoyl-CoA + Acetyl-CoA <=> CoA + 3-Oxopalmitoyl-CoA (R03991, EC 2.3.1.16). Catalysed by acetyl-CoA acyltransferase: AZC_2972.
5) Tetradecanoyl-CoA => trans-Tetradec-2-enoyl-CoA. Tetradecanoyl-CoA + FAD <=> trans-Tetradec-2-enoyl-CoA + FADH2 (R03990, EC 1.3.8.7). Catalysed by acyl-CoA dehydrogenase: AZC_3187, AZC_4426, AZC_2509.
6) trans-Tetradec-2-enoyl-CoA <=> (S)-3-Hydroxytetradecanoyl-CoA. (S)-3-Hydroxytetradecanoyl-CoA <=> trans-Tetradec-2-enoyl-CoA + H2O (R04740, EC 4.2.1.17). Catalysed by enoyl-CoA hydratase: AZC_0802.
7) (S)-3-Hydroxytetradecanoyl-CoA <=> 3-Oxotetradecanoyl-CoA. (S)-3-Hydroxytetradecanoyl-CoA + NAD+ <=> 3-Oxotetradecanoyl-CoA + NADH (R04739, EC 1.1.1.35). Catalysed by 3-hydroxyacyl-CoA dehydrogenase: AZC_2873, AZC_2973.
8) 3-Oxotetradecanoyl-CoA <=> Lauroyl-CoA + Acetyl-CoA. Lauroyl-CoA + Acetyl-CoA <=> CoA + 3-Oxotetradecanoyl-CoA (R03858, EC 2.3.1.16). Catalysed by acetyl-CoA acyltransferase: AZC_2972.
9) Lauroyl-CoA => 2-trans-Dodecenoyl-CoA. Lauroyl-CoA + FAD <=> 2-trans-Dodecenoyl-CoA + FADH2 (R03857, EC 1.3.8.7). Catalysed by acyl-CoA dehydrogenase: AZC_3187, AZC_4426, AZC_2509.
10) 2-trans-Dodecenoyl-CoA <=> (S)-3-Hydroxydodecanoyl-CoA. (S)-3-Hydroxydodecanoyl-CoA <=> 2-trans-Dodecenoyl-CoA + H2O (R04170, EC 4.2.1.17). Catalysed by enoyl-CoA hydratase: AZC_0802.
11) (S)-3-Hydroxydodecanoyl-CoA <=> 3-Oxododecanoyl-CoA. (S)-3-Hydroxydodecanoyl-CoA + NAD+ <=> 3-Oxododecanoyl-CoA + NADH + H+ (R04741, EC 1.1.1.35). Catalysed by 3-hydroxyacyl-CoA dehydrogenase: AZC_2873, AZC_2973.
12) 3-Oxododecanoyl-CoA <=> Decanoyl-CoA + Acetyl-CoA. Decanoyl-CoA + Acetyl-CoA <=> CoA + 3-Oxododecanoyl-CoA (R04742, EC 2.3.1.16). Catalysed by acetyl-CoA acyltransferase: AZC_2972.
13) Decanoyl-CoA => trans-Dec-2-enoyl-CoA. Decanoyl-CoA + FAD <=> trans-Dec-2-enoyl-CoA + FADH2 (R04754, EC 1.3.8.7). Catalysed by acyl-CoA dehydrogenase: AZC_3187, AZC_4426, AZC_2509.
14) trans-Dec-2-enoyl-CoA <=> (S)-Hydroxydecanoyl-CoA. (S)-Hydroxydecanoyl-CoA <=> trans-Dec-2-enoyl-CoA + H2O (R04744, EC 4.2.1.17). Catalysed by enoyl-CoA hydratase: AZC_0802.
15) (S)-Hydroxydecanoyl-CoA <=> 3-Oxodecanoyl-CoA. (S)-Hydroxydecanoyl-CoA + NAD+ <=> 3-Oxodecanoyl-CoA + NADH + H+ (R04743, EC 1.1.1.35). Catalysed by 3-hydroxyacyl-CoA dehydrogenase: AZC_2873, AZC_2973.
16) 3-Oxodecanoyl-CoA <=> Octanoyl-CoA + Acetyl-CoA. Octanoyl-CoA + Acetyl-CoA <=> CoA + 3-Oxodecanoyl-CoA (R03778, EC 2.3.1.16). Catalysed by acetyl-CoA acyltransferase: AZC_2972.
17) Octanoyl-CoA => trans-Oct-2-enoyl-CoA. Octanoyl-CoA + FAD <=> trans-Oct-2-enoyl-CoA + FADH2 (R03777, EC 1.3.8.7). Catalysed by acyl-CoA dehydrogenase: AZC_3187, AZC_4426, AZC_2509.
18) trans-Oct-2-enoyl-CoA <=> (S)-3-Hydroxyoctanoyl-CoA. (S)-3-Hydroxyoctanoyl-CoA <=> trans-Oct-2-enoyl-CoA + H2O (R04746, EC 4.2.1.17). Catalysed by enoyl-CoA hydratase: AZC_0802.
19) (S)-3-Hydroxyoctanoyl-CoA <=> 3-Oxooctanoyl-CoA. (S)-3-Hydroxyoctanoyl-CoA + NAD+ <=> 3-Oxooctanoyl-CoA + NADH + H+ (R04745, EC 1.1.1.35). Catalysed by 3-hydroxyacyl-CoA dehydrogenase: AZC_2873, AZC_2973.
20) 3-Oxooctanoyl-CoA <=> Hexanoyl-CoA + Acetyl-CoA. Hexanoyl-CoA + Acetyl-CoA <=> CoA + 3-Oxooctanoyl-CoA (R04747, EC 2.3.1.16). Catalysed by acetyl-CoA acyltransferase: AZC_2972.
21) Hexanoyl-CoA => trans-Hex-2-enoyl-CoA. Hexanoyl-CoA + FAD <=> trans-Hex-2-enoyl-CoA + FADH2 (R04751, EC 1.3.8.7). Catalysed by acyl-CoA dehydrogenase: AZC_3187, AZC_4426, AZC_2509.
22) trans-Hex-2-enoyl-CoA <=> (S)-Hydroxyhexanoyl-CoA. (S)-Hydroxyhexanoyl-CoA <=> trans-Hex-2-enoyl-CoA + H2O (R04749, EC 4.2.1.17). Catalysed by enoyl-CoA hydratase: AZC_0802.
23) (S)-Hydroxyhexanoyl-CoA <=> 3-Oxohexanoyl-CoA. (S)-Hydroxyhexanoyl-CoA + NAD+ <=> 3-Oxohexanoyl-CoA + NADH + H+ (R04748, EC 1.1.1.35). Catalysed by 3-hydroxyacyl-CoA dehydrogenase: AZC_2873, AZC_2973.
24) 3-Oxohexanoyl-CoA <=> Butanoyl-CoA + Acetyl-CoA. Acetyl-CoA + Butanoyl-CoA <=> CoA + 3-Oxohexanoyl-CoA (R01177, EC 2.3.1.16, 2.3.1.9). Catalysed by acetyl-CoA C-acetyltransferase: AZC_0306, AZC_4535, AZC_2875, AZC_3903; acetyl-CoA acyltransferase: AZC_2972.
25) Butanoyl-CoA => Crotonoyl-CoA. Butanoyl-CoA + FAD <=> FADH2 + Crotonoyl-CoA (R01175, EC 1.3.8.7). Catalysed by acyl-CoA dehydrogenase: AZC_3187, AZC_4426, AZC_2509.
26) Crotonoyl-CoA <=> (S)-3-Hydroxybutanoyl-CoA. (S)-3-Hydroxybutanoyl-CoA <=> Crotonoyl-CoA + H2O (R03026, EC 4.2.1.17). Catalysed by enoyl-CoA hydratase: AZC_0802.
27) (S)-3-Hydroxybutanoyl-CoA <=> Acetoacetyl-CoA. (S)-3-Hydroxybutanoyl-CoA + NAD+ <=> Acetoacetyl-CoA + NADH + H+ (R01975, EC 1.1.1.35). Catalysed by 3-hydroxyacyl-CoA dehydrogenase: AZC_2873, AZC_2973.
28) Acetoacetyl-CoA <=> Acetyl-CoA. 2 Acetyl-CoA <=> CoA + Acetoacetyl-CoA (R00238, EC 2.3.1.16, 2.3.1.9). Catalysed by acetyl-CoA C-acetyltransferase: AZC_0306, AZC_4535, AZC_2875, AZC_3903; acetyl-CoA acyltransferase: AZC_2972.

[Further reactions]
* Hexadecanoic acid <=> Palmitoyl-CoA. ATP + Hexadecanoic acid + CoA <=> AMP + Palmitoyl-CoA + Diphosphate (R01280, EC 6.2.1.3). Catalysed by long-chain-fatty-acid---CoA ligase: AZC_2874, AZC_2969, AZC_4588, AZC_2772.
* Glutaryl-CoA => Crotonoyl-CoA. Glutaryl-CoA + FAD <=> FADH2 + Crotonoyl-CoA + CO2 (R02487, EC 1.3.8.6). Catalysed by glutaryl-CoA dehydrogenase: AZC_3558.
* Primary alcohol <=> Aldehyde. Primary alcohol + NAD+ <=> Aldehyde + NADH + H+ (R00623, EC 1.1.1.1). Catalysed by S-(hydroxymethyl)glutathione dehydrogenase / alcohol dehydrogenase: AZC_0105; alcohol dehydrogenase, propanol-preferring: AZC_0320.
* Aldehyde <=> Fatty acid. Aldehyde + NAD+ + H2O <=> Fatty acid + NADH + H+ (R00631, EC 1.2.1.3). Catalysed by aldehyde dehydrogenase (NAD+): AZC_1789, AZC_2036, AZC_2904.

[Modules complete in this genome]
* beta-Oxidation, acyl-CoA synthesis (M00086)
* beta-Oxidation (M00087)
